# Alanine, aspartate and glutamate metabolism - Kineococcus radiotolerans
KEGG pathway kra00250
Organism: Kineococcus radiotolerans (Prokaryotes > Bacteria > Actinomycetota > Kineococcus)
Genes are placed on KEGG's reference pathway by orthology. The organism may not use every step.
Class: Metabolism > Amino acid metabolism

GABA (gamma-Aminobutyrate) shunt (module M00027, partly present)
1) L-Glutamate => 4-Aminobutanoate. Reaction R00261. No gene is listed for this step.
2) 4-Aminobutanoate <=> Succinate semialdehyde. 4-Aminobutanoate + 2-Oxoglutarate <=> Succinate semialdehyde + L-Glutamate (R01648, EC 2.6.1.19). Catalysed by 4-aminobutyrate aminotransferase / (S)-3-amino-2-methylpropionate transaminase / 5-aminovalerate transaminase: Krad_1424.
3) Succinate semialdehyde => Succinate. Succinate semialdehyde + NAD+ + H2O <=> Succinate + NADH + H+ (R00713, EC 1.2.1.16). Catalysed by succinate-semialdehyde dehydrogenase / glutarate-semialdehyde dehydrogenase: Krad_1425. Alternatively: Succinate semialdehyde + NADP+ + H2O <=> Succinate + NADPH + H+ (R00714, EC 1.2.1.16, 1.2.1.79). Catalysed by succinate-semialdehyde dehydrogenase / glutarate-semialdehyde dehydrogenase: Krad_1425.

Further reactions
L-Glutamate <=> Ammonia + 2-Oxoglutarate. L-Glutamate + NAD+ + H2O <=> 2-Oxoglutarate + Ammonia + NADH + H+ (R00243, EC 1.4.1.2). Catalysed by glutamate dehydrogenase: Krad_3797.
L-Glutamate <=> Ammonia + 2-Oxoglutarate. L-Glutamate + NADP+ + H2O <=> 2-Oxoglutarate + Ammonia + NADPH + H+ (R00248, EC 1.4.1.13). Catalysed by glutamate synthase (NADPH) large chain: Krad_2961; glutamate synthase (NADPH) small chain: Krad_2960.
L-Glutamine + 2-Oxoglutarate => L-Glutamate. 2 L-Glutamate + NADP+ <=> L-Glutamine + 2-Oxoglutarate + NADPH + H+ (R00114, EC 1.4.1.13). Catalysed by glutamate synthase (NADPH) large chain: Krad_2961; glutamate synthase (NADPH) small chain: Krad_2960.
L-Glutamate => L-Glutamine. ATP + L-Glutamate + Ammonia <=> ADP + Orthophosphate + L-Glutamine (R00253, EC 6.3.1.2). Catalysed by glutamine synthetase: Krad_1637, Krad_3291, Krad_3296, Krad_4424.
L-Glutamine => Ammonia + L-Glutamate. L-Glutamine + H2O <=> L-Glutamate + Ammonia (R00256, EC 3.5.1.2, 6.3.5.5). Catalysed by carbamoyl-phosphate synthase large subunit: Krad_3001; carbamoyl-phosphate synthase small subunit: Krad_3002; phosphoribosylformylglycinamidine synthase subunit PurQ / glutaminase: Krad_4069.
L-Glutamine => Carbamoyl phosphate. 2 ATP + L-Glutamine + HCO3- + H2O <=> 2 ADP + Orthophosphate + L-Glutamate + Carbamoyl phosphate (R00575, EC 6.3.5.5). Catalysed by carbamoyl-phosphate synthase large subunit: Krad_3001; carbamoyl-phosphate synthase small subunit: Krad_3002.
L-Glutamine => D-Glucosamine 6-phosphate. L-Glutamine + D-Fructose 6-phosphate <=> L-Glutamate + D-Glucosamine 6-phosphate (R00768, EC 2.6.1.16). Catalysed by glutamine---fructose-6-phosphate transaminase (isomerizing): Krad_0724, Krad_0771.
L-Glutamine => 5-Phosphoribosylamine. 5-Phosphoribosylamine + Diphosphate + L-Glutamate <=> L-Glutamine + 5-Phospho-alpha-D-ribose 1-diphosphate + H2O (R01072, EC 2.4.2.14). Catalysed by amidophosphoribosyltransferase: Krad_4041.
(S)-1-Pyrroline-5-carboxylate <=> L-Glutamate. (S)-1-Pyrroline-5-carboxylate + NAD+ + 2 H2O <=> L-Glutamate + NADH + H+ (R00707, EC 1.2.1.88). Catalysed by 1-pyrroline-5-carboxylate dehydrogenase: Krad_4482.
(S)-1-Pyrroline-5-carboxylate <=> L-Glutamate. (S)-1-Pyrroline-5-carboxylate + NADP+ + 2 H2O <=> L-Glutamate + NADPH + H+ (R00708, EC 1.2.1.88). Catalysed by 1-pyrroline-5-carboxylate dehydrogenase: Krad_4482.
L-Alanine <=> Pyruvate. L-Alanine + 2-Oxoglutarate <=> Pyruvate + L-Glutamate (R00258, EC 2.6.1.2). Catalysed by alanine-synthesizing transaminase: Krad_3601.
Pyruvate => L-Alanine. L-Alanine + NAD+ + H2O <=> Pyruvate + Ammonia + NADH + H+ (R00396, EC 1.4.1.1). Catalysed by alanine dehydrogenase: Krad_4085.
L-Aspartate <=> Oxaloacetate. L-Aspartate + 2-Oxoglutarate <=> Oxaloacetate + L-Glutamate (R00355, EC 2.6.1.1). Catalysed by aspartate aminotransferase: Krad_0673.
L-Aspartate => Oxaloacetate. L-Aspartate + H2O + Oxygen <=> Oxaloacetate + Ammonia + Hydrogen peroxide (R00357, EC 1.4.3.16). Catalysed by L-aspartate oxidase: Krad_3558.
L-Asparagine => L-Aspartate. L-Asparagine + H2O <=> L-Aspartate + Ammonia (R00485, EC 3.5.1.1). Catalysed by L-asparaginase: Krad_0058, Krad_3608.
L-Aspartate <=> D-Aspartate (R00491, EC 5.1.1.13). Catalysed by aspartate racemase: Krad_4072.
L-Aspartate <=> L-Asparagine. ATP + L-Aspartate + L-Glutamine + H2O <=> AMP + Diphosphate + L-Asparagine + L-Glutamate (R00578, EC 6.3.5.4). Catalysed by asparagine synthase (glutamine-hydrolysing): Krad_3398.
L-Aspartate => N6-(1,2-Dicarboxyethyl)-AMP. GTP + IMP + L-Aspartate <=> GDP + Orthophosphate + N6-(1,2-Dicarboxyethyl)-AMP (R01135, EC 6.3.4.4). Catalysed by adenylosuccinate synthase: Krad_4119.
N6-(1,2-Dicarboxyethyl)-AMP => Fumarate. N6-(1,2-Dicarboxyethyl)-AMP <=> Fumarate + AMP (R01083, EC 4.3.2.2). Catalysed by adenylosuccinate lyase: Krad_4296.
L-Aspartate => N-Carbamoyl-L-aspartate. Carbamoyl phosphate + L-Aspartate <=> Orthophosphate + N-Carbamoyl-L-aspartate (R01397, EC 2.1.3.2). Catalysed by aspartate carbamoyltransferase catalytic subunit: Krad_3005.
L-Aspartate => N-(L-Arginino)succinate. ATP + L-Citrulline + L-Aspartate <=> AMP + Diphosphate + N-(L-Arginino)succinate (R01954, EC 6.3.4.5). Catalysed by argininosuccinate synthase: Krad_0765.
N-(L-Arginino)succinate => Fumarate. N-(L-Arginino)succinate <=> Fumarate + L-Arginine (R01086, EC 4.3.2.1). Catalysed by argininosuccinate lyase: Krad_3155.
